Neuroactive ligand-receptor interaction - Micropterus salmoides (largemouth bass) (part 2 of 2)
KEGG pathway msam04080
Organism: Micropterus salmoides (largemouth bass) (Eukaryotes > Animals > Fishes > other Teleostei)
Projected from a reference pathway through KEGG orthologs, so not all of it need apply to this organism.

Genes:
119904853: gonadotropin-releasing hormone II receptor-like [K04280]
trhr2 (119893078): LOW QUALITY PROTEIN: thyrotropin releasing hormone receptor 2 [K04282]
trhra (119898005): thyrotropin-releasing hormone receptor [K04282]
119906109: thyrotropin-releasing hormone receptor-like [K04282]
trhrb (119908126): thyrotropin-releasing hormone receptor b [K04282]
119908385: thyrotropin-releasing hormone receptor-like [K04282]
ghsra (119910946): growth hormone secretagogue receptor a [K04284]
mtnr1al (119889288): melatonin receptor type 1A-like [K04285]
mtnr1c (119889335): melatonin receptor type 1C isoform X1 [K04285]
mtnr1aa (119898798): melatonin receptor type 1A-A [K04285]
mtnr1ba (119882382): melatonin receptor type 1B-A [K04286]
mtnr1bb (119896119): melatonin receptor type 1B-B [K04286]
119889328: sphingosine 1-phosphate receptor 1 [K04288]
lpar1 (119914404): lysophosphatidic acid receptor 1 [K04289]
s1pr3a (119900773): sphingosine 1-phosphate receptor 3a [K04290]
119914159: sphingosine 1-phosphate receptor 3 [K04290]
119915021: sphingosine 1-phosphate receptor 3-like [K04290]
lpar2a (119896505): lysophosphatidic acid receptor 2a isoform X1 [K04291]
lpar2b (119898656): lysophosphatidic acid receptor 2b [K04291]
s1pr2 (119891233): sphingosine 1-phosphate receptor 2 [K04292]
s1pr4 (119900695): sphingosine 1-phosphate receptor 4 [K04293]
lpar3 (119900646): lysophosphatidic acid receptor 3 [K04294]
s1pr5a (119883499): sphingosine 1-phosphate receptor 5a [K04295]
s1pr5b (119899194): sphingosine 1-phosphate receptor 5b [K04295]
si:dkey-148a17.6 (119890014): leukotriene B4 receptor 1 [K04296]
119909116: chemokine XC receptor 1-like [K04296]
119909117: chemokine XC receptor 1-like [K04296]
119909288: type-1B angiotensin II receptor-like isoform X1 [K04296]
119909289: leukotriene B4 receptor 1-like isoform X1 [K04296]
119909560: type-1B angiotensin II receptor-like [K04296]
119909561: leukotriene B4 receptor 1-like [K04296]
ltb4r (119912122): leukotriene B4 receptor 1 [K04296]
119913019: leukotriene B4 receptor 1-like [K04296]
119901758: leukotriene B4 receptor 1-like [K04297]
ltb4r2b (119901777): leukotriene B4 receptor 2b [K04297]
119883544: P2Y purinoceptor 14 [K04299]
119883568: P2Y purinoceptor 14-like [K04299]
rxfp1 (119889406): relaxin receptor 1 [K04306]
rxfp2a (119895937): relaxin receptor 2a [K04307]
si:dkey-202l22.3 (119883256): 7 transmembrane receptor domain-containing protein [K04314]
prlhr2a (119891399): prolactin releasing hormone receptor 2a [K04314]
prlh2r (119910875): prolactin releasing hormone 2 receptor [K04314]
119914816: prolactin-releasing peptide receptor-like [K04314]
mchr1b (119883749): melanin-concentrating hormone receptor 1 [K04320]
mchr1a (119899272): melanin-concentrating hormone receptor 1 [K04320]
119889387: cysteinyl leukotriene receptor 1-like [K04322]
cysltr3 (119911608): cysteinyl leukotriene receptor 2 [K04322]
calcr (119907606): LOW QUALITY PROTEIN: calcitonin gene-related peptide type 1 receptor [K04576]
119916777: calcitonin gene-related peptide type 1 receptor-like [K04576]
calcrla (119903830): calcitonin gene-related peptide type 1 receptor [K04577]
calcrlb (119904881): calcitonin gene-related peptide type 1 receptor isoform X1 [K04577]
calcrl2 (119905959): calcitonin gene-related peptide type 1 receptor [K04577]
crhr1 (119896097): corticotropin-releasing factor receptor 1 isoform X1 [K04578]
119916292: corticotropin-releasing factor receptor 1-like isoform X1 [K04578]
crhr2 (119901979): corticotropin-releasing factor receptor 2 isoform X1 [K04579]
gipr (119882486): glucagon receptor [K04580]
119916357: glucagon-like peptide 2 receptor isoform X1 [K04582]
gcgra (119891070): glucagon receptor [K04583]
119892443: glucagon receptor-like [K04583]
gcgrb (119899483): LOW QUALITY PROTEIN: glucagon receptor [K04583]
119916310: glucagon receptor-like [K04583]
ghrhrl (119900806): growth hormone releasing hormone receptor, like [K04584]
pth1r (119901972): parathyroid hormone/parathyroid hormone-related peptide receptor isoform X1 [K04585]
pth3r (119916104): parathyroid hormone 3 receptor isoform X1 [K04585]
119903789: parathyroid hormone 2 receptor-like [K04586]
pth2ra (119904176): LOW QUALITY PROTEIN: parathyroid hormone 2 receptor a [K04586]
adcyap1r1b (119900249): pituitary adenylate cyclase-activating polypeptide type I receptor isoform X1 [K04587]
119901930: pituitary adenylate cyclase-activating polypeptide type I receptor-like isoform X1 [K04587]
119902101: secretin receptor [K04588]
ghrhrb (119900250): pituitary adenylate cyclase-activating polypeptide type I receptor [K04589]
119901931: vasoactive intestinal polypeptide receptor 1-like [K04589]
119902486: vasoactive intestinal polypeptide receptor-like [K04589]
vipr1b (119910115): vasoactive intestinal polypeptide receptor 1b [K04589]
ghrhr2 (119917799): growth hormone releasing hormone receptor 2 [K04589]
vipr2 (119901695): vasoactive intestinal polypeptide receptor 2 [K04590]
119913026: vasoactive intestinal polypeptide receptor 2-like [K04590]
119916778: vasoactive intestinal polypeptide receptor 2-like [K04590]
grm1a (119908408): metabotropic glutamate receptor 1 isoform X1 [K04603]
119910801: metabotropic glutamate receptor 1-like [K04603]
grm5b (119883508): LOW QUALITY PROTEIN: metabotropic glutamate receptor 5b [K04604]
grm5a (119895754): glutamate receptor, metabotropic 5a [K04604]
119916758: metabotropic glutamate receptor 5-like [K04604]
grm2b (119885397): glutamate receptor, metabotropic 2b [K04605]
grm2a (119886477): glutamate receptor, metabotropic 2a [K04605]
grm3 (119894311): metabotropic glutamate receptor 3 [K04606]
119885944: metabotropic glutamate receptor 4-like [K04607]
119906262: metabotropic glutamate receptor 4-like [K04607]
grm6b (119885978): glutamate receptor, metabotropic 6b [K04608]
grm6a (119905522): glutamate receptor, metabotropic 6a isoform X1 [K04608]
grm7 (119886700): metabotropic glutamate receptor 7 isoform X1 [K04609]
119905386: metabotropic glutamate receptor 7-like isoform X1 [K04609]
119894372: metabotropic glutamate receptor 8-like [K04610]
grm8a (119918200): glutamate receptor, metabotropic 8a isoform X1 [K04610]
gabbr1a (119897146): LOW QUALITY PROTEIN: gamma-aminobutyric acid type B receptor subunit 1 [K04615]
119898163: gamma-aminobutyric acid type B receptor subunit 2-like [K04615]
gabbr1b (119907601): gamma-aminobutyric acid type B receptor subunit 1 isoform X1 [K04615]
gabbr2 (119908148): gamma-aminobutyric acid type B receptor subunit 2 [K04615]
gpr156 (119904208): probable G-protein coupled receptor 156 [K04617]
119904112: nicotinic acetylcholine receptor alpha-1 [K04803]
chrna1 (119916856): nicotinic acetylcholine receptor alpha-1 [K04803]
119905143: nicotinic acetylcholine receptor alpha-2 [K04804]
chrna2b (119908915): nicotinic acetylcholine receptor alpha-2 [K04804]
119889715: nicotinic acetylcholine receptor alpha-3 [K04805]
chrna4b (119906246): nicotinic acetylcholine receptor alpha-4 [K04806]
chrna5 (119890748): nicotinic acetylcholine receptor alpha-5 [K04807]
119889442: nicotinic acetylcholine receptor alpha-6 [K04808]
chrna6 (119899670): nicotinic acetylcholine receptor alpha-6 [K04808]
119888130: nicotinic acetylcholine receptor alpha-7 [K04809]
chrna7a (119890757): neuronal acetylcholine receptor subunit alpha-7a [K04809]
119894335: nicotinic acetylcholine receptor alpha-7 [K04809]
119897578: nicotinic acetylcholine receptor alpha-7 [K04809]
chrna8 (119899673): CHRNA7-FAM7A fusion protein isoform X1 [K04809]
chrna11 (119908152): cholinergic receptor, nicotinic, alpha 11 [K04809]
119888188: nicotinic acetylcholine receptor alpha-9 [K04810]
chrna9a (119899065): nicotinic acetylcholine receptor alpha-9 [K04810]
chrna10a (119883182): nicotinic acetylcholine receptor alpha-10 [K04811]
119895618: nicotinic acetylcholine receptor alpha-10 [K04811]
119901493: nicotinic acetylcholine receptor beta-1 [K04812]
119901494: nicotinic acetylcholine receptor beta-1 [K04812]
chrnb1l (119912865): nicotinic acetylcholine receptor beta-1 [K04812]
chrnb1 (119912866): nicotinic acetylcholine receptor beta-1 [K04812]
119889702: nicotinic acetylcholine receptor beta-4 [K04815]
chrne (119884574): nicotinic acetylcholine receptor epsilon [K04817]
chrng (119902874): nicotinic acetylcholine receptor gamma [K04818]
119889535: trace amine-associated receptor 13c-like [K05051]
119894733: trace amine-associated receptor 4-like [K05051]
119896368: trace amine-associated receptor 13c-like [K05051]
119896369: trace amine-associated receptor 13c-like [K05051]
119896370: trace amine-associated receptor 13c-like [K05051]
119896378: trace amine-associated receptor 13c-like [K05051]
119896772: trace amine-associated receptor 13c-like [K05051]
119899390: trace amine-associated receptor 13c-like [K05051]
119901340: trace amine-associated receptor 13c-like [K05051]
119903397: trace amine-associated receptor 13c-like [K05051]
119903473: trace amine-associated receptor 13c-like [K05051]
119903474: LOW QUALITY PROTEIN: trace amine-associated receptor 13c-like [K05051]
119903515: trace amine-associated receptor 13c-like [K05051]
119903560: trace amine-associated receptor 13c-like [K05051]
119903563: trace amine-associated receptor 13c-like [K05051]
119903603: trace amine-associated receptor 8a-like [K05051]
119903613: trace amine-associated receptor 4-like [K05051]
119903704: trace amine-associated receptor 13c-like [K05051]
119903712: trace amine-associated receptor 13c-like [K05051]
119903725: trace amine-associated receptor 13c-like [K05051]
119903760: trace amine-associated receptor 4-like [K05051]
119903889: trace amine-associated receptor 13c-like [K05051]
119903898: trace amine-associated receptor 13c-like [K05051]
119903942: trace amine-associated receptor 13c-like [K05051]
119903966: trace amine-associated receptor 13c-like [K05051]
119903970: trace amine-associated receptor 13c-like [K05051]
119903976: trace amine-associated receptor 13c-like [K05051]
119904084: trace amine-associated receptor 13c-like [K05051]
119904086: trace amine-associated receptor 13c-like [K05051]
119904091: trace amine-associated receptor 13c-like [K05051]
119904197: trace amine-associated receptor 13c-like [K05051]
119904359: trace amine-associated receptor 13c-like [K05051]
119904368: trace amine-associated receptor 13c-like [K05051]
119904384: trace amine-associated receptor 13c-like [K05051]
119904525: trace amine-associated receptor 13c-like [K05051]
119904606: trace amine-associated receptor 13c-like [K05051]
119904611: trace amine-associated receptor 13c-like [K05051]
119904612: LOW QUALITY PROTEIN: trace amine-associated receptor 13c-like [K05051]
119904618: trace amine-associated receptor 13c-like [K05051]
119905184: trace amine-associated receptor 13c-like [K05051]
119905197: trace amine-associated receptor 13c-like [K05051]
119905198: trace amine-associated receptor 4-like [K05051]
119905983: trace amine-associated receptor 13c-like [K05051]
119905984: trace amine-associated receptor 13c-like [K05051]
119906059: trace amine-associated receptor 13c-like [K05051]
119906086: trace amine-associated receptor 13c-like [K05051]
119906111: trace amine-associated receptor 13c-like [K05051]
119906124: trace amine-associated receptor 13c-like [K05051]
119906150: trace amine-associated receptor 13c-like [K05051]
119906172: trace amine-associated receptor 13c-like [K05051]
119906181: trace amine-associated receptor 13c-like [K05051]
119906203: trace amine-associated receptor 13c-like [K05051]
119906274: LOW QUALITY PROTEIN: trace amine-associated receptor 13c-like [K05051]
119909310: trace amine-associated receptor 1-like [K05051]
119909322: trace amine-associated receptor 1-like [K05051]
119909326: trace amine-associated receptor 1-like [K05051]
119909555: trace amine-associated receptor 1-like [K05051]
119909595: LOW QUALITY PROTEIN: trace amine-associated receptor 1-like [K05051]
119884459: neuromedin-U receptor 1-like [K05052]
nmur3 (119886909): neuromedin-U receptor 2 [K05052]
nmur1a (119901386): LOW QUALITY PROTEIN: neuromedin-U receptor 1 [K05052]
119902330: neuromedin-U receptor 1-like [K05052]
119917258: LOW QUALITY PROTEIN: pyrokinin-1 receptor-like [K05052]
mchr2b (119889327): melanin-concentrating hormone receptor 2 [K05054]
lepr (119900412): leptin receptor [K05062]
ghra (119892481): growth hormone receptor a [K05080]
119900150: growth hormone receptor [K05080]
119915103: growth hormone receptor [K05080]
prlra (119914032): prolactin receptor a [K05081]
gabra4 (119888128): gamma-aminobutyric acid receptor subunit alpha [K05175]
gabra6a (119888564): gamma-aminobutyric acid receptor subunit alpha [K05175]
119889451: gamma-aminobutyric acid receptor subunit alpha [K05175]
gabra6b (119895894): gamma-aminobutyric acid receptor subunit alpha [K05175]
gabra1 (119895895): gamma-aminobutyric acid receptor subunit alpha [K05175]
119896098: gamma-aminobutyric acid receptor subunit alpha [K05175]
gabra5 (119901143): gamma-aminobutyric acid receptor subunit alpha [K05175]
119902145: gamma-aminobutyric acid receptor subunit alpha [K05175]
gabrd (119905874): gamma-aminobutyric acid receptor subunit delta [K05184]
119901140: gamma-aminobutyric acid receptor subunit gamma-3 isoform X1 [K05186]
119902128: gamma-aminobutyric acid receptor subunit gamma-3-like [K05186]
gabrg1 (119910696): gamma-aminobutyric acid receptor subunit gamma-1 [K05186]
119915699: gamma-aminobutyric acid receptor subunit gamma-3-like [K05186]
119888992: gamma-aminobutyric acid receptor subunit pi [K05189]
gabrb4 (119896133): gamma-aminobutyric acid receptor subunit theta [K05192]
glra1 (119889450): glycine receptor subunit alphaZ1 [K05193]
glra2 (119904616): glycine receptor alpha-2 [K05194]
glra3 (119899843): glycine receptor alpha-3 [K05195]
glrbb (119889169): glycine receptor, beta b isoform X1 [K05196]
119914392: glycine receptor subunit beta-like [K05196]
gria1a (119889202): glutamate receptor 1 [K05197]
119894954: glutamate receptor 1 [K05197]
gria2b (119889188): glutamate receptor 2 [K05198]
gria3b (119889116): glutamate receptor 3 [K05199]
gria3a (119895925): glutamate receptor 3 [K05199]
gria4a (119883358): glutamate receptor 4 [K05200]
gria4b (119895897): glutamate receptor 4 [K05200]
119882273: glutamate receptor, ionotropic kainate 1 [K05201]
grik1a (119895760): glutamate receptor, ionotropic kainate 1 [K05201]
grik2 (119898149): glutamate receptor, ionotropic kainate 2 [K05202]
119909171: glutamate receptor, ionotropic kainate 2 [K05202]
grik3 (119897292): glutamate receptor, ionotropic kainate 3 [K05203]
grik4 (119883308): glutamate receptor, ionotropic kainate 4 [K05204]
grik5 (119897379): glutamate receptor, ionotropic kainate 5 [K05205]
119908149: glutamate receptor, ionotropic kainate 5 [K05205]
119915620: glutamate receptor delta-1 subunit [K05206]
grid1a (119917578): glutamate receptor delta-1 subunit [K05206]
grid2 (119892107): glutamate receptor delta-2 subunit [K05207]
grin1b (119891535): glutamate receptor ionotropic, NMDA 1b isoform X1 [K05208]
119914832: glutamate receptor ionotropic, NMDA 1 [K05208]
grin2aa (119886005): glutamate receptor ionotropic, NMDA 2A isoform X1 [K05209]
grin2ba (119884188): glutamate receptor ionotropic, NMDA 2B [K05210]
grin2bb (119899163): glutamate receptor, ionotropic, N-methyl D-aspartate 2B, genome duplicate b isoform X1 [K05210]
119884449: glutamate receptor ionotropic, NMDA 2C [K05211]
grin2ca (119894774): glutamate receptor, ionotropic, N-methyl D-aspartate 2Ca [K05211]
119915424: glutamate receptor ionotropic, NMDA 2C [K05211]
grin2db (119897497): glutamate receptor ionotropic, NMDA 2D [K05212]
grin2da (119907881): glutamate receptor ionotropic, NMDA 2D [K05212]
grin3a (119915108): glutamate receptor ionotropic, NMDA 3A [K05213]
grin3bb (119888332): LOW QUALITY PROTEIN: glutamate receptor ionotropic, NMDA 3B [K05214]
grin3ba (119909820): glutamate receptor ionotropic, NMDA 3B [K05214]
119894813: P2X purinoceptor 1 [K05215]
119896086: P2X purinoceptor 1 [K05215]
p2rx2 (119891181): P2X purinoceptor 2 [K05216]
p2rx3a (119888415): P2X purinoceptor 3a [K05217]
119914452: P2X purinoceptor 3 [K05217]
119914465: P2X purinoceptor 3 [K05217]
119887933: P2X purinoceptor 4 [K05218]
p2rx4b (119891749): P2X purinoceptor 4b isoform X1 [K05218]
119882696: P2X purinoceptor 5 [K05219]
p2rx5 (119895299): P2X purinoceptor 5 [K05219]
119891891: P2X purinoceptor 7 [K05220]
119891930: P2X purinoceptor 7 [K05220]
trpv1 (119895306): transient receptor potential cation channel subfamily V member 1 [K05222]
nmbb (119890640): neuromedin B [K05223]
119914769: gastrin-releasing peptide [K05224]
apln (119888867): apelin [K05225]
119899567: cholecystokinin isoform X1 [K05226]
119885443: endothelin-3 [K05227]
edn3b (119904938): endothelin-3 [K05227]
119907947: pro-opiomelanocortin-like [K05228]
pmchl (119914786): pro-melanin-concentrating hormone [K05229]
pmch (119918400): pro-melanin-concentrating hormone [K05229]
119897737: neuropeptide Y [K05232]
npy (119907086): neuropeptide Y [K05232]
pyya (119882149): peptide YY [K05233]
119915860: peptide YY [K05233]
nts (119894020): neurotensin [K05235]
sst1.1 (119882235): somatostatin [K05237]
sst1.2 (119882424): somatostatin [K05237]
119902156: somatostatin [K05237]
sst5 (119911530): somatostatin [K05237]
cort (119905000): cortistatin [K05238]
119897073: tachykinin 1 [K05239]
tac1 (119907260): tachykinin 1 [K05239]
tac3b (119886162): tachykinin 3 [K05240]
tac3a (119906014): tachykinin 3 [K05240]
119916504: tachykinin 4 [K05241]
avp (119892517): arginine vasopressin [K05242]
119891180: oxytocin-neurophysin 1 [K05243]
gal (119893776): galanin [K05244]
hcrt (119917378): hypocretin (orexin) neuropeptide [K05246]
npffl (119886868): neuropeptide FF-amide peptide [K05247]
119906072: urotensin 2 [K05248]
tshba (119886481): thyrotropin subunit beta [K05251]
119905435: thyrotropin subunit beta [K05251]
gnrh2 (119885988): progonadoliberin-2 [K05252]
119891650: progonadoliberin-1-like isoform X1 [K05252]
gnrh3 (119917553): gonadotropin-releasing hormone 3 [K05252]
trh (119905341): thyrotropin-releasing hormone [K05253]
ghrl (119886670): ghrelin [K05254]
crhb (119899787): corticotropin-releasing hormone [K05256]
119902787: corticotropin-releasing hormone [K05256]
119886467: urocortin 2/3 [K05257]
ucn3l (119918410): urocortin 2/3 [K05257]
gip (119884904): gastric inhibitory polypeptide [K05258]
119901104: glucagon [K05259]
gcgb (119904052): glucagon [K05259]
adcyap1b (119901906): pituitary adenylate cyclase-activating polypeptide [K05262]
adcyap1a (119911196): pituitary adenylate cyclase-activating polypeptide [K05262]
119917609: vasoactive intestinal peptide [K05264]
mlnr (119882374): growth hormone secretagogue receptor type 1 [K05266]
119882694: uncharacterized protein LOC119882694 [K05266]
119890134: preproneuropeptide B [K05267]
npb (119899541): preproneuropeptide B [K05267]
prlh2 (119899775): prolactin-releasing peptide [K05269]
119883767: leptin [K05424]
lepb (119918395): leptin b [K05424]
smtla (119882337): somatolactin alpha [K05438]
gh1 (119896148): somatotropin [K05438]
119911183: growth hormone [K05438]
119882467: prolactin [K05439]
119882495: prolactin [K05439]
119882507: prolactin [K05439]
119884889: prolactin [K05439]
119918320: prolactin [K05439]
119882423: thyroid hormone receptor alpha isoform X1 [K05547]
thrab (119884908): thyroid hormone receptor alpha-B [K05547]
tspo (119886747): translocator protein [K05770]
nr3c1 (119889024): glucocorticoid receptor [K05771]
119895281: glucocorticoid receptor-like isoform X1 [K05771]
drd5a (119885536): D(1B) dopamine receptor [K05840]
119913392: D(1)-like dopamine receptor [K05840]
119913446: D(1C) dopamine receptor-like [K05840]
119916353: D(5)-like dopamine receptor [K05840]
119918941: D(5)-like dopamine receptor [K05840]
119917976: islet amyloid polypeptide [K08039]
thrb (119906871): thyroid hormone receptor beta isoform X1 [K08362]
kiss1rb (119891260): KISS1 receptor b [K08374]
kiss1ra (119901947): KISS1 receptor a [K08374]
119883995: neuropeptide FF receptor 2-like [K08375]
119891698: neuropeptide FF receptor 2-like [K08375]
npffr2a (119892078): neuropeptide FF receptor 2a [K08375]
119899993: neuropeptide Y receptor type 2-like [K08375]
119915109: neuropeptide FF receptor 2-like [K08375]
npbwr2b (119906239): neuropeptides B/W receptor type 2b [K08377]
119915449: pyroglutamylated RF-amide peptide receptor [K08378]
p2ry8 (119904379): P2Y purinoceptor 8 [K08386]
119882255: P2Y purinoceptor 14-like [K08388]
119882865: P2Y purinoceptor 12-like isoform X1 [K08388]
119883602: P2Y purinoceptor 13-like [K08388]
119890130: relaxin-3 receptor 1 [K08397]
rxfp3.3a2 (119890607): relaxin-3 receptor 1 [K08397]
rxfp3.3b (119894427): LOW QUALITY PROTEIN: relaxin-3 receptor 1 [K08397]
rxfp3.2b (119900895): relaxin family peptide receptor 3.2b [K08397]
119902928: relaxin-3 receptor 1-like [K08397]
119907384: relaxin-3 receptor 1-like [K08397]
119914013: relaxin-3 receptor 1-like [K08397]
119914016: relaxin-3 receptor 1-like [K08397]
119911326: gonadotropin subunit beta-2 [K08521]
cga (119909832): glycoprotein hormones alpha chain [K08522]
agt (119917447): angiotensinogen [K09821]
calca (119890812): calcitonin [K12332]
119893032: calcitonin [K12332]
adma (119890460): adrenomedullin [K12333]
admb (119893051): adrenomedullin [K12333]
edn1 (119906720): endothelin-1 [K16366]
119896866: endothelin-2 [K16367]
edn2 (119908066): endothelin-2 [K16367]
si:ch211-202p1.5 (119909563): endothelin-2 [K16367]
pgrmc1 (119895343): membrane-associated progesterone receptor component 1 [K17278]
pgrmc2 (119910191): membrane-associated progesterone receptor component 2 [K17278]
rln3b (119899523): relaxin 3 [K22000]
rln1 (119914926): relaxin 3 [K22000]
rln3a (119917254): relaxin 3 [K22000]
insl5a (119900418): insulin-like 5 [K22001]
insl3 (119903006): insulin-like 5 [K22001]
ucn1 (119908640): urocortin [K23142]
pth2 (119910574): tuberoinfundibular peptide of 39 residues [K23143]
uts2d (119901389): urotensin-2B [K24267]
lypd6 (119901922): Ly-6/uPAR domain-containing protein 6 [K25367]
gpha2 (119911740): glycoprotein hormone alpha-2 [K25483]
nms (119904447): neuromedin S [K25690]
119908388: spexin prohormone 2-like [K25694]
paqr9 (119911469): membrane progestin receptor epsilon [K26170]
119886173: opioid growth factor receptor-like isoform X1 [K27951]
ogfr (119905819): LOW QUALITY PROTEIN: opioid growth factor receptor [K27951]
ogfrl1 (119917240): opioid growth factor receptor-like protein 1 [K27951]
